Pathway: Ascorbate and aldarate metabolism - Clostridium pasteurianum DSM 525 = ATCC 6013
KEGG pathway cpat00053
Organism: Clostridium pasteurianum DSM 525 = ATCC 6013 (Prokaryotes > Bacteria > Clostridia > Clostridium)
Derived from the reference map by orthology, which does not show that the pathway is active here.
Class: Metabolism > Carbohydrate metabolism

Ascorbate degradation, ascorbate => D-xylulose-5P (module M00550, partly present):
1) Ascorbate => L-Ascorbate 6-phosphate. Protein N(pi)-phospho-L-histidine + Ascorbate <=> Protein histidine + L-Ascorbate 6-phosphate (R07671, EC 2.7.1.194). Catalysed by ascorbate PTS system EIIA or EIIAB component: CLPA_c08170; ascorbate PTS system EIIB component: CLPA_c08200; ascorbate PTS system EIIC component: ulaA (CLPA_c08180).
2) L-Ascorbate 6-phosphate => 3-Dehydro-L-gulonate 6-phosphate. L-Ascorbate 6-phosphate + H2O <=> 3-Dehydro-L-gulonate 6-phosphate (R07677, EC 3.1.1.-). Catalysed by L-ascorbate 6-phosphate lactonase: ulaG (CLPA_c08160).
3) 3-Dehydro-L-gulonate 6-phosphate => L-Xylulose 5-phosphate. Reaction R07125. No gene is listed for this step.
4) L-Xylulose 5-phosphate => L-Ribulose 5-phosphate. L-Ribulose 5-phosphate <=> L-Xylulose 5-phosphate (R03244, EC 5.1.3.22). Catalysed by L-ribulose-5-phosphate 3-epimerase: ulaE (CLPA_c08230).
5) L-Ribulose 5-phosphate <=> D-Xylulose 5-phosphate (R05850, EC 5.1.3.4). Catalysed by L-ribulose-5-phosphate 4-epimerase: araD (CLPA_c08220).

Further reactions:
* UDP-glucose => UDP-glucuronate. UDP-glucose + H2O + 2 NAD+ <=> UDP-glucuronate + 2 NADH + 2 H+ (R00286, EC 1.1.1.22). Catalysed by UDPglucose 6-dehydrogenase: CLPA_c06510.
* D-Glucuronolactone <=> D-Glucarate. D-Glucuronolactone + NAD+ + 2 H2O <=> D-Glucarate + NADH + H+ (R02957, EC 1.2.1.3). Catalysed by aldehyde dehydrogenase (NAD+): aldA (CLPA_c23760).
* 2,5-Dioxopentanoate <=> 2-Oxoglutarate. 2,5-Dioxopentanoate + NADP+ + H2O <=> 2-Oxoglutarate + NADPH + H+ (R00264, EC 1.2.1.3). Catalysed by aldehyde dehydrogenase (NAD+): aldA.
* 3-Dehydro-L-gulonate <=> (4R,5S)-4,5,6-Trihydroxy-2,3-dioxohexanoate. 3-Dehydro-L-gulonate + NAD+ <=> (4R,5S)-4,5,6-Trihydroxy-2,3-dioxohexanoate + NADH + H+ (R02637, EC 1.1.1.130). Catalysed by 3-dehydro-L-gulonate 2-dehydrogenase: dlgD (CLPA_c27020).
* 3-Dehydro-L-gulonate <=> (4R,5S)-4,5,6-Trihydroxy-2,3-dioxohexanoate. 3-Dehydro-L-gulonate + NADP+ <=> (4R,5S)-4,5,6-Trihydroxy-2,3-dioxohexanoate + NADPH + H+ (R02639, EC 1.1.1.130). Catalysed by 3-dehydro-L-gulonate 2-dehydrogenase: dlgD.
